Organism: Duganella rivi. Proteins placed by automatic annotation (unreviewed entries).

Sub-pathway: CMP-3-deoxy-D-manno-octulosonate from 3-deoxy-D-manno-octulosonate and CTP
Step 1 of 1: 3-deoxy-manno-octulosonate cytidylyltransferase (EC 2.7.7.38). Genes: kdsB (GTP45_00575, A0A7X4GKT6)
  3-deoxy-alpha-D-manno-oct-2-ulosonate + CTP = CMP-3-deoxy-beta-D-manno-octulosonate + diphosphate [RHEA:23448]

Pathway: CMP-3-deoxy-D-manno-octulosonate biosynthesis (nucleotide-sugar biosynthesis) in Duganella rivi.
